Glycine biosynthesis in Sphingomonas changbaiensis NBRC 104936

Class: Amino-acid biosynthesis. Proteins placed by automatic annotation (unreviewed entries).

Sub-pathway: glycine from L-serine
Step 1 of 1: glycine hydroxymethyltransferase (EC 2.1.2.1). Genes: glyA (SCH01S_21_00650, A0A0E9MN07)
  (6R)-5,10-methylene-5,6,7,8-tetrahydrofolate + glycine + H2O = (6S)-5,6,7,8-tetrahydrofolate + L-serine [RHEA:15481]
